One subsystem of iWV1314 (panAsp-GEM), a genome-scale metabolic model of Aspergillus oryzae: 10 reactions and 5 genes.

1. Thiamine biosynthesis protein (ThiC)
   5-amino-1-(5-phospho-D-ribosyl)imidazole -> 4-amino-5-hydroxymethyl-2-methylpyrimidine  (cytosol)

2. Hydroxymethylpyrimidine kinase, EC 2.7.1.49
   4-amino-5-hydroxymethyl-2-methylpyrimidine + ATP -> ADP + 4-amino-2-methyl-5-phosphomethylpyrimidine  (cytosol)

3. Phosphomethylpyrimidine kinase, EC 2.7.4.7
   4-amino-2-methyl-5-phosphomethylpyrimidine + ATP -> ADP + 4-amino-2-methyl-5-diphosphomethylpyrimidine  (cytosol)
   Genes: AO090011000561

4. Hydroxyethylthiazole kinase, EC 2.5.1.3
   4-amino-2-methyl-5-diphosphomethylpyrimidine + 4-methyl-5-(2-phosphonooxyethyl)thiazole -> diphosphate + thiamin monophosphate  (cytosol)
   Genes: AO090011000799

5. Thiamine-phosphate kinase, EC 2.7.4.16
   ATP + thiamin monophosphate <-> ADP + thiamin diphosphate  (cytosol)

6. Phosphomethylpyrimidine kinase, EC 2.7.4.7
   4-amino-2-methyl-5-phosphomethylpyrimidine + ATP -> ADP + 4-amino-2-methyl-5-diphosphomethylpyrimidine  (cytosol)
   Genes: ZY087836

7. Hydroxyethylthiazole kinase, EC 2.7.1.50
   ATP + 5-(2-hydroxyethyl)-4-methylthiazole -> ADP + 4-methyl-5-(2-phosphonooxyethyl)thiazole  (cytosol)
   Genes: AO090011000799

8. Thiamine kinase, EC 2.7.1.89
   ATP + thiamin -> ADP + thiamin monophosphate  (cytosol)

9. Thiamine pyrophosphokinase, EC 2.7.6.2
   ATP + thiamin -> AMP + thiamin diphosphate  (cytosol)
   Genes: AO090012000697

10. Thiamine pyrophosphokinase, EC 2.7.6.2
   ATP + thiamin -> AMP + thiamin diphosphate  (cytosol)
   Genes: AO090026000733

Subsystem: Thiamine Metabolism